# nucleotide metabolism > synthesis > pyrimidine > carbamoyl phosphate synthetase;amino acid metabolism > synthesis > glutamate family > arginine > carbamoyl-phosphate synthase

Organism: Chlamydomonas reinhardtii
Source: MapMan bin assignment (MapMan 3, JGI v5.5)

Genes assigned to this bin (1):
- CHLRE_06g308500v5 (uncharacterized protein)

Parent bin: nucleotide metabolism > synthesis > pyrimidine > carbamoyl phosphate synthetase;amino acid metabolism > synthesis > glutamate family > arginine
